Pathway: Lysosome - Hermetia illucens (black soldier fly)
KEGG pathway his04142
Organism: Hermetia illucens (black soldier fly) (Eukaryotes > Animals > Insects > Diptera)
Genes are placed on KEGG's reference pathway by orthology. The organism may not use every step.
Class: Cellular Processes > Transport and catabolism

## Genes
* 119650762: V-type proton ATPase 116 kDa subunit a1-like isoform X1 [K02154]
* 119650763: V-type proton ATPase 116 kDa subunit a1-like [K02154]
* Vha100-1 (119652340): V-type proton ATPase 116 kDa subunit a1 isoform X1 [K02154]
* 119653157: V-type proton ATPase 116 kDa subunit a1-like [K02154]
* VhaAC39-1 (119657678): V-type proton ATPase subunit d 1 [K02146]
* VhaSFD (119650689): V-type proton ATPase subunit H isoform X1 [K02144]
* Vha16-1 (119655282): V-type proton ATPase 16 kDa proteolipid subunit [K02155]
* VhaPPA1-1 (119659661): V-type proton ATPase 21 kDa proteolipid subunit [K03661]
* Rbcn-3A (119661496): dmX-like protein 2 isoform X1 [K24155]
* Rbcn-3B (119647245): WD repeat-containing protein 7 isoform X1 [K24738]
* mtd (119658683): oxidation resistance protein 1 isoform X1 [K25442]
* CtsB (119658512): cathepsin B [K01363; EC 3.4.22.1]
* 119659119: lysosomal aspartic protease-like [K01379; EC 3.4.23.5]
* 119659301: lysosomal aspartic protease-like [K01379; EC 3.4.23.5]
* 119659550: lysosomal aspartic protease-like [K01379; EC 3.4.23.5]
* 119659580: lysosomal aspartic protease-like [K01379; EC 3.4.23.5]
* 119659611: lysosomal aspartic protease-like [K01379; EC 3.4.23.5]
* 119659839: lysosomal aspartic protease-like [K01379; EC 3.4.23.5]
* 119660293: lysosomal aspartic protease-like [K01379; EC 3.4.23.5]
* 119660302: lysosomal aspartic protease-like [K01379; EC 3.4.23.5]
* 119660348: lysosomal aspartic protease-like [K01379; EC 3.4.23.5]
* 119660371: lysosomal aspartic protease-like [K01379; EC 3.4.23.5]
* 119660376: lysosomal aspartic protease-like [K01379; EC 3.4.23.5]
* 119660433: lysosomal aspartic protease-like [K01379; EC 3.4.23.5]
* 119654852: procathepsin L-like [K01371; EC 3.4.22.38]
* 119655276: procathepsin L-like [K01371; EC 3.4.22.38]
* 119655781: procathepsin L-like isoform X1 [K01371; EC 3.4.22.38]
* 119653862: cathepsin L [K01365; EC 3.4.22.15]
* 119654036: LOW QUALITY PROTEIN: cathepsin L-like [K01365; EC 3.4.22.15]
* 119654905: procathepsin L-like [K01365; EC 3.4.22.15]
* 119655422: cathepsin L-like [K01365; EC 3.4.22.15]
* 119656049: procathepsin L-like [K01365; EC 3.4.22.15]
* 119656079: cathepsin L-like [K01365; EC 3.4.22.15]
* 119652343: beta-galactosidase-like [K12309; EC 3.2.1.23]
* 119652495: beta-galactosidase-like [K12309; EC 3.2.1.23]
* 119652861: beta-galactosidase-like isoform X1 [K12309; EC 3.2.1.23]
* 119651376: lysosomal acid glucosylceramidase [K01201; EC 3.2.1.45]
* 119654735: alpha-L-iduronidase [K01217; EC 3.2.1.76]
* 119659042: alpha-N-acetylgalactosaminidase [K01204; EC 3.2.1.49]
* 119660415: alpha-N-acetylgalactosaminidase [K01204; EC 3.2.1.49]
* Naglu (119648355): alpha-N-acetylglucosaminidase [K01205; EC 3.2.1.50]
* 119654257: beta-glucuronidase-like isoform X1 [K01195; EC 3.2.1.31]
* 119654258: beta-glucuronidase-like isoform X1 [K01195; EC 3.2.1.31]
* Fuca (119650096): putative alpha-L-fucosidase [K01206; EC 3.2.1.51]
* Hexo1 (119650105): chitooligosaccharidolytic beta-N-acetylglucosaminidase isoform X1 [K12373; EC 3.2.1.52]
* 119651014: beta-hexosaminidase subunit beta-like [K12373; EC 3.2.1.52]
* 119651793: beta-hexosaminidase subunit beta-like [K12373; EC 3.2.1.52]
* Hexo2 (119657004): chitooligosaccharidolytic beta-N-acetylglucosaminidase isoform X1 [K12373; EC 3.2.1.52]
* beta-Man (119652394): beta-mannosidase [K01192; EC 3.2.1.25]
* LManII (119651041): lysosomal alpha-mannosidase isoform X1 [K12311; EC 3.2.1.24]
* 119651416: lysosomal alpha-mannosidase-like [K12311; EC 3.2.1.24]
* 119647884: arylsulfatase B-like isoform X1 [K01135; EC 3.1.6.12]
* 119655726: arylsulfatase B [K01135; EC 3.1.6.12]
* 119654404: N-acetylglucosamine-6-sulfatase-like [K01137; EC 3.1.6.14]
* Ids (119650036): iduronate 2-sulfatase isoform X1 [K01136; EC 3.1.6.13]
* Sgsh (119657337): N-sulphoglucosamine sulphohydrolase [K01565; EC 3.10.1.1]
* 119646860: lipase 1-like [K01052; EC 3.1.1.13]
* 119647075: lipase 1-like [K01052; EC 3.1.1.13]
* 119647542: lipase 3-like [K01052; EC 3.1.1.13]
* 119647543: lipase 3-like [K01052; EC 3.1.1.13]
* 119647546: lipase 3-like [K01052; EC 3.1.1.13]
* 119647547: lipase 3-like [K01052; EC 3.1.1.13]
* 119654864: lipase 3 [K01052; EC 3.1.1.13]
* 119646419: phospholipase A2 group XV-like [K06129; EC 3.1.1.5]
* DNaseII (119654496): deoxyribonuclease-2-beta [K01158; EC 3.1.22.1]
* 119650640: lysosomal acid phosphatase [K14410; EC 3.1.3.2]
* Acph-1 (119651748): prostatic acid phosphatase isoform X1 [K14410; EC 3.1.3.2]
* 119653643: sphingomyelin phosphodiesterase isoform X1 [K12350; EC 3.1.4.12]
* 119653645: sphingomyelin phosphodiesterase-like isoform X1 [K12350; EC 3.1.4.12]
* 119654450: sphingomyelin phosphodiesterase-like [K12350; EC 3.1.4.12]
* 119655938: N(4)-(Beta-N-acetylglucosaminyl)-L-asparaginase [K01444; EC 3.5.1.26]
* Sap-r (119649100): uncharacterized protein LOC119649100 isoform X1 [K12382]
* Ppt2 (119651231): lysosomal thioesterase PPT2 homolog [K01074; EC 3.1.2.22]
* Ppt1 (119657103): palmitoyl-protein thioesterase 1 [K01074; EC 3.1.2.22]
* Lamp1 (119651382): lysosome-associated membrane glycoprotein 1 [K06528]
* 119651921: CD63 antigen-like [K06497]
* 119653166: CD63 antigen [K06497]
* 119661335: 23 kDa integral membrane protein-like [K06497]
* Npc1a (119650584): NPC intracellular cholesterol transporter 1 isoform X1 [K12385]
* Npc1b (119657558): NPC intracellular cholesterol transporter 1 homolog 1b [K12385]
* 119651717: NPC intracellular cholesterol transporter 2 homolog a-like [K13443]
* Npc2b (119652460): ecdysteroid-regulated 16 kDa protein isoform X1 [K13443]
* Npc2a (119654459): NPC intracellular cholesterol transporter 2 homolog a [K13443]
* Ctns (119650743): cystinosin homolog isoform X1 [K12386]
* Picot (119653451): putative inorganic phosphate cotransporter isoform X1 [K12301]
* MFS10 (119657086): sialin [K12301]
* Mvl (119658610): protein Malvolio isoform X1 [K21398]
* 119654250: lysosomal-associated transmembrane protein 4B isoform X1 [K12387]
* Cln3 (119648404): battenin isoform X1 [K12389]
* Cln7 (119647427): major facilitator superfamily domain-containing protein 8 [K12307]
* Hgsnat (119661595): LOW QUALITY PROTEIN: heparan-alpha-glucosaminide N-acetyltransferase [K10532; EC 2.3.1.78]
* 119651176: formylglycine-generating enzyme [K13444; EC 1.8.3.7]
* Gnptab (119661752): N-acetylglucosamine-1-phosphotransferase subunits alpha/beta [K08239; EC 2.7.8.17]
* Lerp (119656560): cation-independent mannose-6-phosphate receptor [K06564]
* Chc (119655291): clathrin heavy chain isoform X1 [K04646]
* AP-1gamma (119656639): AP-1 complex subunit gamma-1 isoform X1 [K12391]
* AP-1-2beta (119653662): AP-1 complex subunit beta-1 isoform X1 [K12392]
* AP-1mu (119660907): AP-1 complex subunit mu-1 [K12393]
* AP-1sigma (119651264): AP-1 complex subunit sigma-2 isoform X1 [K12394]
* garnet (119657012): AP-3 complex subunit delta isoform X1 [K12396]
* carmine (119654617): AP-3 complex subunit mu-2 [K12398]
* or (119646799): AP-3 complex subunit sigma-2 [K12399]
* 119646788: lipopolysaccharide-induced tumor necrosis factor-alpha factor homolog [K19363]
* 119660010: lipopolysaccharide-induced tumor necrosis factor-alpha factor-like [K19363]
* 119661217: lipopolysaccharide-induced tumor necrosis factor-alpha factor homolog isoform X1 [K19363]
* 119651510: MTOR-associated protein MEAK7 [K27947]
